Clusters of the STRING functional association network
Organism: Aspergillus nidulans FGSC A4

Mixed, incl. Methyltransferase domain, and Mitochondrial magnesium ion transmembrane transport: ANIA_07758, ANIA_08165, ANIA_06690, ANIA_04974, ANIA_01203
Mixed, incl. Macro domain, and ADP-ribosylglycohydrolase: ANIA_10567, ANIA_11190, ANIA_01352, ANIA_03415, ANIA_03153, ANIA_01690
Mixed, incl. Alpha-galactosidase activity, and GPN-loop GTPase: ANIA_10758, ANIA_04019, ANIA_10568, ANIA_07543, ANIA_11018, ANIA_05561, ANIA_10375, agl8, ANIA_11159, ANIA_10236, ANIA_02108, ANIA_11867, ANIA_10193, ANIA_10221, ANIA_02438, ANIA_02535, ANIA_10326, ANIA_10115, ANIA_10116, ANIA_00022, ANIA_10102, ANIA_10054, AN9274, ANIA_08971, ANIA_08960, ANIA_08893, ANIA_08762, ANIA_08570, ANIA_07747, ANIA_06946, ANIA_06945, ANIA_06795, ANIA_06758, ANIA_06757, ANIA_06623, ANIA_06419, ANIA_05536, ANIA_05201, ANIA_05182, ANIA_05140, ANIA_04553, ANIA_04020, ANIA_03520, ANIA_03063, ANIA_02771, ANIA_02567, ANIA_02218, ANIA_01622, ANIA_01557, ANIA_01423, ANIA_01223, ANIA_00850, ANIA_00653, ANIA_00544, ANIA_00448
Mixed, incl. Alpha-galactosidase activity, and GPN-loop GTPase: ANIA_10758, ANIA_07543, ANIA_11018, ANIA_05561, ANIA_10375, agl8, ANIA_10236, ANIA_02108, ANIA_11867, ANIA_10193, ANIA_10221, ANIA_02438, ANIA_10326, ANIA_10115, ANIA_10116, ANIA_00022, ANIA_08971, ANIA_08960, ANIA_08893, ANIA_08570, ANIA_07747, ANIA_06946, ANIA_06945, ANIA_06795, ANIA_06758, ANIA_06757, ANIA_06623, ANIA_06419, ANIA_05536, ANIA_05201, ANIA_05182, ANIA_05140, ANIA_03520, ANIA_03063, ANIA_02771, ANIA_01622, ANIA_01423, ANIA_01223, ANIA_00850, ANIA_00653, ANIA_00544, ANIA_00448
Mixed, incl. Alpha-galactosidase activity, and GPN-loop GTPase: ANIA_10758, ANIA_07543, ANIA_11018, ANIA_05561, ANIA_10375, agl8, ANIA_10236, ANIA_02108, ANIA_11867, ANIA_10193, ANIA_10221, ANIA_02438, ANIA_10326, ANIA_10115, ANIA_10116, ANIA_00022, ANIA_08971, ANIA_08893, ANIA_08570, ANIA_07747, ANIA_06795, ANIA_06758, ANIA_06757, ANIA_06623, ANIA_05536, ANIA_05201, ANIA_05140, ANIA_03520, ANIA_03063, ANIA_02771, ANIA_01622, ANIA_01423, ANIA_01223, ANIA_00850, ANIA_00653, ANIA_00544, ANIA_00448
Mixed, incl. GPN-loop GTPase, and Raffinose alpha-galactosidase activity: ANIA_07543, ANIA_05561, ANIA_10375, ANIA_10236, ANIA_11867, ANIA_10193, ANIA_10221, ANIA_02438, ANIA_10326, ANIA_10115, ANIA_10116, ANIA_00022, ANIA_08893, ANIA_08570, ANIA_07747, ANIA_06795, ANIA_06758, ANIA_06757, ANIA_06623, ANIA_05536, ANIA_05201, ANIA_05140, ANIA_03520, ANIA_02771, ANIA_01622, ANIA_01423, ANIA_01223, ANIA_00850, ANIA_00653, ANIA_00544
Mixed, incl. GPN-loop GTPase, and T5orf172 domain: ANIA_10236, ANIA_11867, ANIA_10193, ANIA_02438, ANIA_08570, ANIA_07747, ANIA_05536, ANIA_05140, ANIA_02771, ANIA_01622, ANIA_01223, ANIA_00850, ANIA_00653
Mixed, incl. T5orf172 domain, and Smr domain: ANIA_11867, ANIA_10193, ANIA_07747, ANIA_05140, ANIA_01622, ANIA_00850, ANIA_00653
GPN-loop GTPase, and mRNA export from nucleus: ANIA_10236, ANIA_02438, ANIA_05536, ANIA_02771, ANIA_01223
Mixed, incl. Tetracycline resistance protein TetA/multidrug resistance protein MdtG, and Cell wall mannoprotein 1: ANIA_07543, ANIA_05561, ANIA_10375, ANIA_10221, ANIA_10326, ANIA_06795, ANIA_06758, ANIA_06757, ANIA_06623, ANIA_05201, ANIA_03520, ANIA_01423
Mixed, incl. SUZ-C domain, and Glycosyl hydrolase family 1: ANIA_05561, ANIA_10375, ANIA_06758, ANIA_06757, ANIA_03520
Mixed, incl. pre-snoRNP complex, and Glycolipid catabolic process: ANIA_10758, ANIA_11018, agl8, ANIA_03063, ANIA_00448
Regulation of heme biosynthetic process, and Sugar (and other) transporter: ANIA_04019, ANIA_02535, AN9274, ANIA_04553, ANIA_04020, ANIA_02567
Mixed, incl. Protein destabilization, and Iron chaperone activity: ANIA_01975, ANIA_01559, ANIA_00954, ANIA_06724, ANIA_03615, ANIA_01591
Mixed, incl. HCCA isomerase/glutathione S-transferase kappa, and Fungal STAND N-terminal Goodbye domain: ANIA_10302, ANIA_06936, ANIA_06468, ANIA_05384, ANIA_04609, ANIA_02726
Mixed, incl. Inositol phosphate biosynthetic process, and Icosanoid transport: ANIA_10882, ANIA_05797, ANIA_05402, ANIA_02084, ANIA_10190, ANIA_02486, ANIA_00156, ANIA_11281, ANIA_09241, ANIA_09068, ANIA_08550, ANIA_07771, calA, ANIA_07404, ANIA_06880, ANIA_06786, ANIA_06674, ANIA_06646, ANIA_06134, ANIA_06052, ANIA_05603, ANIA_05209, ANIA_05207, ANIA_04699, ANIA_04614, ANIA_04423, ANIA_04140, ANIA_03874, ANIA_03318, ANIA_03145, prtT, ANIA_02660, ANIA_02554, ANIA_02460, ANIA_02041, ANIA_01856, ANIA_01855, ANIA_01854, ANIA_00864, ANIA_00703, ANIA_00575, ANIA_00064
Mostly uncharacterized, incl. RAVE complex, and Holocytochrome-c synthase activity: ANIA_10882, ANIA_02084, ANIA_10190, ANIA_02486, ANIA_09068, ANIA_08550, calA, ANIA_07404, ANIA_06674, ANIA_05603, ANIA_05209, ANIA_05207, ANIA_04614, ANIA_03874, prtT, ANIA_02554, ANIA_02041, ANIA_00864, ANIA_00703, ANIA_00575, ANIA_00064
Mixed, incl. RAVE complex, and Germination: ANIA_08550, calA, ANIA_07404, ANIA_06674, ANIA_04614, ANIA_03874, prtT, ANIA_02554, ANIA_02041, ANIA_00703, ANIA_00064
RAVE complex, and Alpha/beta hydrolase family: ANIA_07404, ANIA_06674, ANIA_04614, ANIA_02041, ANIA_00703
Mixed, incl. Holocytochrome-c synthase activity, and UV radiation resistance protein/autophagy-related protein 14: ANIA_02084, ANIA_10190, ANIA_02486, ANIA_05603, ANIA_05209, ANIA_05207, ANIA_00864
Mixed, incl. Inositol phosphate biosynthetic process, and Icosanoid transport: ANIA_05797, ANIA_05402, ANIA_00156, ANIA_11281, ANIA_09241, ANIA_07771, ANIA_06880, ANIA_06786, ANIA_06646, ANIA_06134, ANIA_06052, ANIA_04699, ANIA_04423, ANIA_04140, ANIA_03318, ANIA_03145, ANIA_02660, ANIA_02460, ANIA_01856, ANIA_01855, ANIA_01854
Inositol phosphate biosynthetic process, and Icosanoid transport: ANIA_05797, ANIA_05402, ANIA_00156, ANIA_11281, ANIA_09241, ANIA_07771, ANIA_06880, ANIA_04699, ANIA_04423, ANIA_03318, ANIA_03145, ANIA_02460, ANIA_01856, ANIA_01855, ANIA_01854
Mixed, incl. Exonuclease domain in DNA-polymerase alpha and epsilon chain, ribonuclease T and other exonucleases, and Cytochrome c/c1 heme lyase: ANIA_10955, ANIA_10879, ANIA_10927, ANIA_10924, ANIA_10348, ANIA_08307, ANIA_07566, ANIA_06068, rex3, ANIA_04415, sts1, ANIA_04357, ANIA_02471, ANIA_02417, ANIA_01364, ANIA_00203
Inositol phosphate biosynthetic process: ANIA_05797, ANIA_00156, ANIA_06880, ANIA_02460, ANIA_01854
Mixed, incl. SAP domain superfamily, and Keratinization: ANIA_07771, ANIA_04699, ANIA_04423, ANIA_03145, ANIA_01856
Mixed, incl. Exonuclease domain in DNA-polymerase alpha and epsilon chain, ribonuclease T and other exonucleases, and PITH domain: ANIA_10927, ANIA_10924, ANIA_10348, ANIA_08307, ANIA_07566, ANIA_06068, rex3, sts1, ANIA_02417, ANIA_01364, ANIA_00203
E3 ubiquitin-protein ligase Zswim2, and ECM proteoglycans: ANIA_06786, ANIA_06646, ANIA_06052, ANIA_04140, ANIA_02660
Mixed, incl. Regulation of growth of unicellular organism as a thread of attached cells, and RTA-like protein: ANIA_10775, ANIA_10912, ANIA_11165, ANIA_10294, ANIA_02342
Mixed, incl. Miscellaneous transport and binding events, and G protein-coupled glucose receptor regulating Gpa2: ANIA_06840, ANIA_11058, ANIA_04733, ANIA_05720, nopA, ANIA_03347, ANIA_03345, ANIA_10166, ANIA_10158, ANIA_10146, ANIA_00239, ANIA_09331, ANIA_09199, ANIA_08262, ANIA_08040, ANIA_07795, ANIA_07766, ANIA_07565, ANIA_06680, ANIA_05682, ANIA_05151, ANIA_04932, ANIA_03765, ANIA_03346, ANIA_03084, ANIA_00275, ANIA_00225
Mixed, incl. Miscellaneous transport and binding events, and G protein-coupled glucose receptor regulating Gpa2: ANIA_06840, ANIA_11058, ANIA_04733, ANIA_05720, nopA, ANIA_03347, ANIA_03345, ANIA_10166, ANIA_00239, ANIA_09331, ANIA_09199, ANIA_08262, ANIA_07795, ANIA_07766, ANIA_06680, ANIA_05682, ANIA_05151, ANIA_04932, ANIA_03765, ANIA_03346, ANIA_00275, ANIA_00225
Mixed, incl. Basic amino acid transport, and G protein-coupled glucose receptor regulating Gpa2: ANIA_06840, ANIA_11058, ANIA_05720, nopA, ANIA_10166, ANIA_09199, ANIA_08262, ANIA_07795, ANIA_07766, ANIA_06680, ANIA_05682, ANIA_05151, ANIA_04932, ANIA_03765, ANIA_00275
Exonuclease domain in DNA-polymerase alpha and epsilon chain, ribonuclease T and other exonucleases, and Strictosidine synthase activity: ANIA_10927, ANIA_10924, ANIA_10348, ANIA_08307, rex3
Mixed, incl. G protein-coupled glucose receptor regulating Gpa2, and L-lysine transport: ANIA_05720, nopA, ANIA_08262, ANIA_07795, ANIA_06680, ANIA_04932, ANIA_03765
Mixed, incl. EXS family, and Brahma complex: ANIA_04733, ANIA_00239, ANIA_09331, ANIA_03346, ANIA_00225
Mixed, incl. Lipase-like, and Putative cyclase: ANIA_10158, ANIA_10146, ANIA_08040, ANIA_07565, ANIA_03084
Mostly uncharacterized, incl. Septin-type guanine nucleotide-binding (G) domain, and Annexin: ANIA_06688, ANIA_10504, ANIA_08182, ANIA_04527, ANIA_04526, ANIA_10555, ANIA_04375, ANIA_04837, ANIA_10595, ANIA_04667, ANIA_07093, ANIA_02913, ANIA_11178, ANIA_01940, ANIA_02427, ANIA_10325, ANIA_10016, ANIA_01394, ANIA_09496, ANIA_08580, apdF, ANIA_08270, ANIA_08264, ANIA_08222, ANIA_08157, ANIA_06834, ANIA_06733, ANIA_06465, ANIA_05965, ANIA_05870, ANIA_05776, ANIA_05458, ANIA_05453, ANIA_04637, ANIA_04535, ANIA_04524, ANIA_04312, ANIA_04306, ANIA_04096, ANIA_03036, ANIA_02202, ANIA_02171, ANIA_01606, ANIA_01378, ANIA_00853, ANIA_00751, ANIA_00626
Mostly uncharacterized, incl. Bul1-like, and Cell fusion protein Dni1/Fig1: ANIA_10504, ANIA_04375, ANIA_04837, ANIA_07093, ANIA_02913, ANIA_11178, ANIA_01940, ANIA_10325, ANIA_10016, ANIA_08222, ANIA_06834, ANIA_06733, ANIA_05965, ANIA_05870, ANIA_05776, ANIA_05458, ANIA_05453, ANIA_04637, ANIA_04535, ANIA_04312, ANIA_04306, ANIA_04096, ANIA_03036, ANIA_02202, ANIA_02171, ANIA_01378, ANIA_00853, ANIA_00751, ANIA_00626
Mostly uncharacterized, incl. Bul1-like, and Cell fusion protein Dni1/Fig1: ANIA_10504, ANIA_04375, ANIA_04837, ANIA_07093, ANIA_02913, ANIA_11178, ANIA_01940, ANIA_10016, ANIA_08222, ANIA_05870, ANIA_05458, ANIA_05453, ANIA_04637, ANIA_04535, ANIA_04312, ANIA_04306, ANIA_03036, ANIA_02171, ANIA_01378, ANIA_00853, ANIA_00751, ANIA_00626
Mixed, incl. Bul1-like, and Cell fusion protein Dni1/Fig1: ANIA_10504, ANIA_04375, ANIA_07093, ANIA_02913, ANIA_08222, ANIA_05458, ANIA_05453, ANIA_04637, ANIA_04535, ANIA_04306, ANIA_03036, ANIA_01378, ANIA_00853, ANIA_00626
Mixed, incl. Leucine-rich repeat, cysteine-containing subtype, and A domain family that is part of the cupin metalloenzyme superfamily.: ANIA_04375, ANIA_02913, ANIA_04535, ANIA_04306, ANIA_01378
